Organism: Eragrostis curvula
Source: MapMan bin assignment (PLAZA 5.0)

Subgroup 1 (8):
EJB05_31422, EJB05_54004, EJB05_17439, EJB05_34181, EJB05_31401, EJB05_10386, EJB05_46863, EJB05_07054

Subgroup 2 (10):
EJB05_16449, EJB05_16450, EJB05_16451, EJB05_21516, EJB05_28937, EJB05_35850, EJB05_36934, EJB05_38222, EJB05_38230, EJB05_57702

Subgroup 3 (2):
EJB05_42024, EJB05_39931

Subgroup 4 (4):
EJB05_44776 EJB05_21854 EJB05_44781 EJB05_31883

MapMan bin: Cell wall organisation > hemicellulose > xylan > biosynthesis > xylosyltransferase activities
Identifier: 21.2.2.1.3
Parent bin: Cell wall organisation > hemicellulose > xylan > biosynthesis
Child terms with annotated genes: Cell wall organisation > hemicellulose > xylan > biosynthesis > xylosyltransferase activities > xylosyltransferase (IRX9) (8); Cell wall organisation > hemicellulose > xylan > biosynthesis > xylosyltransferase activities > xylosyltransferase (IRX10) (10); Cell wall organisation > hemicellulose > xylan > biosynthesis > xylosyltransferase activities > xylosyltransferase (IRX14) (2); Cell wall organisation > hemicellulose > xylan > biosynthesis > xylosyltransferase activities > xylan beta-1,2-xylosyltransferase (4)
